Betaine biosynthesis via choline pathway in Acanthaster planci

Class: Amine and polyamine biosynthesis. Proteins placed by automatic annotation (unreviewed entries).

Sub-pathway: betaine aldehyde from choline (cytochrome c reductase route)
Step 1 of 1: choline dehydrogenase (EC 1.1.99.1). Genes: LOC110978694 (A0A8B7Y8N5)
  choline + A = betaine aldehyde + AH2 [RHEA:17433]
